Organism: Natronorubrum bangense JCM 10635, genome GCF_004799645.1 (Euryarchaeota); 1 of 2 orthologous groups of one pathway present.

- AsnB, Asparagine synthetase B (glutamine-hydrolyzing) (COG0367; EC 6.3.5.4): DV706_RS02450 (WP_006066737.1, 566 aa), DV706_RS10520 (WP_006064649.1, 638 aa), DV706_RS14955 (WP_006067599.1, 379 aa), DV706_RS17995 (WP_006066893.1, 584 aa)
Not found in this genome: AsnA (COG2502)

Pathway or system: Asparagine biosynthesis.
